Osteoclast differentiation - Panthera pardus (leopard)
KEGG pathway ppad04380
Organism: Panthera pardus (leopard) (Eukaryotes > Animals > Mammals > Carnivora)
Projected from a reference pathway through KEGG orthologs, so not all of it need apply to this organism.
Class: Organismal Systems > Development and regeneration

Interactions and regulation (reference wiring, genes placed by orthology)
CSF1 activates CSF1R.
CSF1R indirectly activates GRB2 and PIK3R2 group (PIK3R2, PIK3R3, PIK3R1, PIK3CB, PIK3CD, PIK3CA).
GRB2 indirectly activates MAPK1/MAPK3.
PIK3R2 group indirectly activates AKT3/AKT2/AKT1.
IFNG activates IFNGR1/IFNGR2.
IFNGR1/IFNGR2 indirectly activates STAT1.
STAT1 indirectly inhibits TRAF6/TRAF2.
TRAF6/TRAF2 activates the complex of MAP3K7 + TAB1/TAB2.
TRAF6/TRAF2 binds LCK/FYN and GAB2.
TRAF6/TRAF2 indirectly activates RAC1 and MAP3K14.
LCK/FYN indirectly activates PIK3R2 group.
MAP3K14 activates CHUK by phosphorylation.
CHUK activates NFKB2 by phosphorylation.
NFKB2 induces expression of NFATC1 and IFNB1.
GAB2 binds PLCG2.
RAC1 activates NOX1 group (NOX1, NCF2, NCF1, NCF4, 109245544 [CYBA]).
IL1A/IL1B activates IL1R1.
IL1R1 indirectly activates TRAF6/TRAF2.
CYLD inhibits TRAF6/TRAF2.
CYLD binds SQSTM1.
SQSTM1 binds TRAF6/TRAF2.
TNF activates TNFRSF1A.
TNFRSF1A activates TRAF6/TRAF2.
TGFB1/TGFB2/109257972 [TGFB1] activates TGFBR1/TGFBR2.
TNFRSF11B inhibits TNFSF11.
TNFSF11 activates TNFRSF11A.
TNFRSF11A activates TRAF6/TRAF2.
TNFRSF11A indirectly activates BTK/TEC.
TNFRSF11A indirectly activates FCGR1A/FCGR2B/FCGR3A and TYROBP by phosphorylation.
BTK/TEC activates PLCG2 by phosphorylation.
BTK/TEC binds BLNK/LCP2.
BLNK/LCP2 binds PLCG2.
FHL2 inhibits TRAF6/TRAF2.
MAP3K7 indirectly activates MAP2K1, MAP2K6 and MAP2K7 by phosphorylation.
MAP3K7 activates IKBKB by phosphorylation.
IKBKB phosphorylates NFKBIA.
NFKBIA dissociates from NFKB1/RELA.
NFKB1/RELA induces expression of NFATC1 and IFNB1.
MAP2K6 activates MAPK11 group (MAPK11, MAPK12, MAPK14, MAPK13) by phosphorylation.
MAPK11 group activates FOS group (FOS, FOSL1, FOSL2, FOSB, JUN, JUND, JUNB) by phosphorylation.
FOS group induces expression of NFATC1, IFNB1, CTSK, ACP5 and CALCR.
MAP2K7 activates MAPK8/MAPK10/MAPK9 by phosphorylation.
MAPK8/MAPK10/MAPK9 activates FOS group by phosphorylation.
The complex of OSCAR + FCGR1A/FCGR2B/FCGR3A binds SYK.
SYK activates BLNK/LCP2 by phosphorylation.
The complex of TREM2/SIRPA/109274814 [SIRPA_B1_G] + TYROBP binds SYK.
Hydrogen peroxide indirectly activates MAPK11 group and MAPK8/MAPK10/MAPK9.
PPP3CA group (PPP3CA, PPP3CC, PPP3R1, PPP3R2) activates NFATC1 by dephosphorylation.
NFATC1 induces expression of CTSK, ACP5 and CALCR.
IFNB1 activates IFNAR1/IFNAR2.
IFNAR1/IFNAR2 binds JAK1/TYK2.
JAK1/TYK2 activates STAT1/STAT2 by phosphorylation.
STAT1/STAT2 binds IRF9.
IRF9 indirectly inhibits FOS.
SOCS1/SOCS3 binds JAK1/TYK2.
CAMK4 activates CREB1 by phosphorylation.
CREB1 induces expression of CTSK, ACP5, CALCR and FOS.
PPARG induces expression of FOS.

Genes
PIK3CB (109259912): phosphatidylinositol 4,5-bisphosphate 3-kinase catalytic subunit beta isoform [K00922; EC 2.7.1.153]
PIK3CD (109274075): phosphatidylinositol 4,5-bisphosphate 3-kinase catalytic subunit delta isoform isoform X1 [K00922; EC 2.7.1.153]
PIK3CA (109275159): phosphatidylinositol 4,5-bisphosphate 3-kinase catalytic subunit alpha isoform [K00922; EC 2.7.1.153]
CTSK (109257023): cathepsin K isoform X1 [K01371; EC 3.4.22.38]
NFKB1 (109247385): nuclear factor NF-kappa-B p105 subunit isoform X1 [K02580]
PIK3R2 (109247606): phosphatidylinositol 3-kinase regulatory subunit beta [K02649]
PIK3R3 (109266953): phosphatidylinositol 3-kinase regulatory subunit gamma [K02649]
PIK3R1 (109275060): phosphatidylinositol 3-kinase regulatory subunit alpha isoform X1 [K02649]
TNF (109260532): tumor necrosis factor [K03156]
TNFRSF1A (109276143): tumor necrosis factor receptor superfamily member 1A [K03158]
TRAF2 (109258781): TNF receptor-associated factor 2 isoform X1 [K03173; EC 2.3.2.27]
TRAF6 (109279193): TNF receptor-associated factor 6 [K03175; EC 2.3.2.27]
PPP3CA (109247332): serine/threonine-protein phosphatase 2B catalytic subunit alpha isoform isoform X1 [K04348; EC 3.1.3.16]
PPP3CC (109277349): serine/threonine-protein phosphatase 2B catalytic subunit gamma isoform isoform X1 [K04348; EC 3.1.3.16]
GRB2 (109276940): growth factor receptor-bound protein 2 [K04364]
MAP2K1 (109262816): dual specificity mitogen-activated protein kinase kinase 1 isoform X1 [K04368; EC 2.7.12.2]
MAPK1 (109259699): mitogen-activated protein kinase 1 [K04371; EC 2.7.11.24]
MAPK3 (109261343): mitogen-activated protein kinase 3 [K04371; EC 2.7.11.24]
FOS (109253856): proto-oncogene c-Fos [K04379]
IL1A (109264514): interleukin-1 alpha isoform X1 [K04383]
IL1R1 (109254564): interleukin 1 receptor type I [K04386]
TGFBR2 (109251365): TGF-beta receptor type-2 [K04388; EC 2.7.11.30]
RAC1 (109251192): ras-related C3 botulinum toxin substrate 1 isoform X1 [K04392]
TAB1 (109265583): TGF-beta-activated kinase 1 and MAP3K7-binding protein 1 isoform X1 [K04403]
TAB2 (109252493): TGF-beta-activated kinase 1 and MAP3K7-binding protein 2 [K04404]
MAP3K7 (109263420): mitogen-activated protein kinase kinase kinase 7 isoform X1 [K04427; EC 2.7.11.25]
MAP2K7 (109254200): dual specificity mitogen-activated protein kinase kinase 7 isoform X1 [K04431; EC 2.7.12.2]
MAP2K6 (109277026): dual specificity mitogen-activated protein kinase kinase 6 isoform X1 [K04433; EC 2.7.12.2]
MAPK8 (109264550): mitogen-activated protein kinase 8 isoform X1 [K04440; EC 2.7.11.24]
MAPK10 (109276314): mitogen-activated protein kinase 10 isoform X1 [K04440; EC 2.7.11.24]
MAPK9 (109278973): mitogen-activated protein kinase 9 isoform X1 [K04440; EC 2.7.11.24]
MAPK11 (109265257): LOW QUALITY PROTEIN: mitogen-activated protein kinase 11 [K04441; EC 2.7.11.24]
MAPK12 (109265767): mitogen-activated protein kinase 12 isoform X1 [K04441; EC 2.7.11.24]
MAPK14 (109271512): mitogen-activated protein kinase 14 isoform X1 [K04441; EC 2.7.11.24]
MAPK13 (109271515): mitogen-activated protein kinase 13 isoform X1 [K04441; EC 2.7.11.24]
NFATC1 (109251747): nuclear factor of activated T-cells, cytoplasmic 1 isoform X1 [K04446]
JUN (109266785): transcription factor AP-1 [K04448]
JUND (109247615): transcription factor jun-D [K04449]
AKT3 (109251379): RAC-gamma serine/threonine-protein kinase isoform X1 [K04456; EC 2.7.11.1]
AKT2 (109256570): RAC-beta serine/threonine-protein kinase [K04456; EC 2.7.11.1]
AKT1 (109257810): RAC-alpha serine/threonine-protein kinase isoform X1 [K04456; EC 2.7.11.1]
MAP3K14 (109258173): mitogen-activated protein kinase kinase kinase 14 isoform X1 [K04466; EC 2.7.11.25]
CHUK (109272766): inhibitor of nuclear factor kappa-B kinase subunit alpha isoform X1 [K04467; EC 2.7.11.10]
NFKB2 (109272820): nuclear factor of kappa light polypeptide gene enhancer in B-cells 2 [K04469]
FOSL1 (109246767): fos-related antigen 1 isoform X1 [K04502]
IL1B (109264508): interleukin-1 beta [K04519]
CALCR (109263696): calcitonin receptor [K04576]
TGFBR1 (109270084): TGF-beta receptor type-1 isoform X1 [K04674; EC 2.7.11.30]
IFNG (109270472): interferon gamma [K04687]
IRF9 (109254992): interferon regulatory factor 9 isoform X1 [K04693]
SOCS1 (109278321): suppressor of cytokine signaling 1 [K04694]
SOCS3 (109276855): suppressor of cytokine signaling 3 isoform X1 [K04696]
NFKBIA (109253320): NF-kappa-B inhibitor alpha [K04734]
RELA (109246747): transcription factor p65 isoform X1 [K04735]
ITPR1 (109254652): inositol 1,4,5-trisphosphate receptor type 1 isoform X1 [K04958]
ITPR2 (109268756): inositol 1,4,5-trisphosphate receptor type 2 isoform X1 [K04959]
ITPR3 (109271454): inositol 1,4,5-trisphosphate receptor type 3 isoform X1 [K04960]
CSF1R (109275945): macrophage colony-stimulating factor 1 receptor [K05090; EC 2.7.10.1]
IFNAR1 (109249714): interferon alpha/beta receptor 1 [K05130]
IFNAR2 (109249711): interferon alpha/beta receptor 2 isoform X1 [K05131]
IFNGR1 (109249871): interferon gamma receptor 1 [K05132]
IFNGR2 (109249716): interferon gamma receptor 2 [K05133]
TNFRSF11A (109275640): tumor necrosis factor receptor superfamily member 11A [K05147]
TNFRSF11B (109273227): tumor necrosis factor receptor superfamily member 11B [K05148]
IFNB1 (109247124): interferon beta [K05415]
CSF1 (109272007): macrophage colony-stimulating factor 1 isoform X1 [K05453]
TNFSF11 (109265885): tumor necrosis factor ligand superfamily member 11 [K05473]
FYN (109263555): tyrosine-protein kinase Fyn isoform X1 [K05703; EC 2.7.10.2]
ATP2A3 (109255119): sarcoplasmic/endoplasmic reticulum calcium ATPase 3 isoform X1 [K05853; EC 7.2.2.10]
ATP2A1 (109256497): sarcoplasmic/endoplasmic reticulum calcium ATPase 1 isoform X1 [K05853; EC 7.2.2.10]
ATP2A2 (109277669): sarcoplasmic/endoplasmic reticulum calcium ATPase 2 [K05853; EC 7.2.2.10]
SYK (109275517): tyrosine-protein kinase SYK isoform X1 [K05855; EC 2.7.10.2]
LCK (109255318): tyrosine-protein kinase Lck isoform X1 [K05856; EC 2.7.10.2]
PLCG2 (109245637): 1-phosphatidylinositol 4,5-bisphosphate phosphodiesterase gamma-2 [K05859; EC 3.1.4.11]
CAMK4 (109267609): calcium/calmodulin-dependent protein kinase type IV isoform X1 [K05869; EC 2.7.11.17]
CREB1 (109265159): cyclic AMP-responsive element-binding protein 1 isoform X1 [K05870]
PPP3R1 (109262013): calcineurin subunit B type 1 isoform X1 [K06268]
PPP3R2 (109270050): calcineurin subunit B type 2 [K06268]
FCGR3A (109276673): low affinity immunoglobulin gamma Fc region receptor III-A isoform X1 [K06463]
FCGR1A (109257074): LOW QUALITY PROTEIN: high affinity immunoglobulin gamma Fc receptor I-like [K06498]
SIRPA (109274808): signal-regulatory protein alpha/beta1/gamma [K06551]
109274814: signal-regulatory protein alpha/beta1/gamma [K06551]
IKBKB (109262264): inhibitor of nuclear factor kappa-B kinase subunit beta isoform X1 [K07209; EC 2.7.11.10]
IKBKG (109261148): NF-kappa-B essential modulator [K07210]
109261721: NF-kappa-B essential modulator-like [K07210]
LCP2 (109267478): lymphocyte cytosolic protein 2 isoform X1 [K07361]
TEC (109245296): tyrosine-protein kinase Tec isoform X1 [K07364; EC 2.7.10.2]
BTK (109258849): tyrosine-protein kinase BTK isoform X1 [K07370; EC 2.7.10.2]
BLNK (109264704): B-cell linker protein [K07371]
TYROBP (109251496): TYRO protein tyrosine kinase binding protein [K07992]
NOX1 (109258835): NADPH oxidase 1 isoform X1 [K08008]
109245544: cytochrome b-245 light chain [K08009]
NCF2 (109253911): neutrophil cytosol factor 2 isoform X1 [K08010]
NCF1 (109250624): neutrophil cytosol factor 1 isoform X1 [K08011]
NCF4 (109265518): neutrophil cytosol factor 4 isoform X1 [K08012]
GAB2 (109267267): GRB2-associated-binding protein 2 isoform X1 [K08091]
PPARG (109254341): peroxisome proliferator-activated receptor gamma isoform X1 [K08530]
CYLD (109270945): ubiquitin carboxyl-terminal hydrolase CYLD isoform X1 [K08601; EC 3.4.19.12]
JUNB (109254035): transcription factor jun-B [K09028]
FOSB (109253234): protein FosB [K09029]
FOSL2 (109266541): fos-like antigen 2 [K09030]
SPI1 (109245121): transcription factor PU.1 isoform X1 [K09438]
MITF (109254484): microphthalmia-associated transcription factor isoform X1 [K09455]
JAK1 (109266731): tyrosine-protein kinase JAK1 [K11217; EC 2.7.10.2]
TYK2 (109254113): non-receptor tyrosine-protein kinase TYK2 isoform X1 [K11219; EC 2.7.10.2]
STAT1 (109274693): signal transducer and activator of transcription 1-alpha/beta [K11220]
STAT2 (109270329): signal transducer and activator of transcription 2 isoform X1 [K11221]
FCGR2B (109276672): low affinity immunoglobulin gamma Fc region receptor II-b isoform X1 [K12560]
109257972: transforming growth factor beta-1-like isoform X1 [K13375]
TGFB1 (109258015): transforming growth factor beta-1 isoform X1 [K13375]
TGFB2 (109276581): transforming growth factor beta-2 isoform X1 [K13376]
OSCAR (109259270): osteoclast-associated immunoglobulin-like receptor [K14377]
TREM2 (109271591): triggering receptor expressed on myeloid cells 2 [K14378]
ACP5 (109254055): tartrate-resistant acid phosphatase type 5 [K14379; EC 3.1.3.2]
FHL2 (109254537): four and a half LIM domains protein 2 [K14380]
SQSTM1 (109278963): sequestosome-1 isoform X1 [K14381]
NFATC2 (109272263): nuclear factor of activated T-cells, cytoplasmic 2 isoform X1 [K17332]
TMEM64 (109269464): transmembrane protein 64 [K26770]
